Lysine degradation - Fictibacillus phosphorivorans
KEGG pathway fpn00310
Organism: Fictibacillus phosphorivorans (Prokaryotes > Bacteria > Bacilli > Fictibacillus)
The steps and any description are KEGG's general ones. This genome's genes are matched to them by orthology.
Class: Metabolism > Amino acid metabolism

Reactions:
  5-Aminopentanoate <=> 5-Oxopentanoate. 5-Aminopentanoate + 2-Oxoglutarate <=> 5-Oxopentanoate + L-Glutamate (R02274, EC 2.6.1.48). Catalysed by 4-aminobutyrate aminotransferase / (S)-3-amino-2-methylpropionate transaminase / 5-aminovalerate transaminase: ABE65_009410.
  5-Oxopentanoate <=> Glutarate. 5-Oxopentanoate + NAD+ + H2O <=> Glutarate + NADH + H+ (R02401, EC 1.2.1.20). Catalysed by succinate-semialdehyde dehydrogenase / glutarate-semialdehyde dehydrogenase: gabD (ABE65_007180).
  Crotonoyl-CoA => (S)-3-Hydroxybutanoyl-CoA. (S)-3-Hydroxybutanoyl-CoA <=> Crotonoyl-CoA + H2O (R03026, EC 4.2.1.17). Catalysed by enoyl-CoA hydratase: ABE65_003795.
  Acetoacetyl-CoA => Acetyl-CoA. 2 Acetyl-CoA <=> CoA + Acetoacetyl-CoA (R00238, EC 2.3.1.9). Catalysed by acetyl-CoA C-acetyltransferase: ABE65_013525, ABE65_020295.
  [Dihydrolipoyllysine-residue succinyltransferase] S-glutaryldihydrolipoyllysine => Glutaryl-CoA. Glutaryl-CoA + Enzyme N6-(dihydrolipoyl)lysine <=> CoA + [Dihydrolipoyllysine-residue succinyltransferase] S-glutaryldihydrolipoyllysine (R02571, EC 2.3.1.61). Catalysed by 2-oxoglutarate dehydrogenase E2 component (dihydrolipoamide succinyltransferase): ABE65_009670.
  Enzyme N6-(dihydrolipoyl)lysine => Enzyme N6-(lipoyl)lysine. Enzyme N6-(dihydrolipoyl)lysine + NAD+ <=> Enzyme N6-(lipoyl)lysine + NADH + H+ (R07618, EC 1.8.1.4). Catalysed by dihydrolipoyl dehydrogenase: ABE65_003885, ABE65_007845, ABE65_013715.
  L-Lysine <=> (3S)-3,6-Diaminohexanoate (R00461, EC 5.4.3.2). Catalysed by lysine 2,3-aminomutase: ABE65_009380.
  Acetoacetate + Butanoyl-CoA => Acetoacetyl-CoA. Butanoyl-CoA + Acetoacetate <=> Butanoic acid + Acetoacetyl-CoA (R01365, EC 2.8.3.9). Catalysed by acetate CoA/acetoacetate CoA-transferase alpha subunit: ABE65_009395; acetate CoA/acetoacetate CoA-transferase beta subunit: ABE65_009400.
  D-Lysine <=> 6-Amino-2-oxohexanoate. D-Lysine + 2-Oxo acid <=> 6-Amino-2-oxohexanoate + D-Amino acid (R02851, EC 2.6.1.21). Catalysed by D-alanine transaminase: ABE65_009595.
  4-Trimethylammoniobutanal => 4-Trimethylammoniobutanoate. 4-Trimethylammoniobutanal + NAD+ + H2O <=> 4-Trimethylammoniobutanoate + NADH + H+ (R03283, EC 1.2.1.3). Catalysed by aldehyde dehydrogenase (NAD+): ABE65_003495, ABE65_003805, ABE65_009985.
